1841863.17 (emmamglass/ProbioticsAndWomensHealth): Propanoate metabolism
Organism: Gordonibacter massiliensis (ex Traore et al. 2017)
6 reactions and 14 genes.
The model file names no subsystems; reactions are grouped by the subsystem or pathway that their identifiers have in BiGG, VMH, KEGG or MetaCyc, so a group may be only a fragment of its pathway.
Identifiers like ele:Elen_1729 are KEGG genes, often of other species, which seem to stand in for this genome's matching genes.

reaction | equation | compartment | EC | gene rule | PMID
rxn28091_c: ATP:propanoate phosphotransferase | Propionate + ATP <-> Propionyl phosphate + ADP | cytosol | 2.7.2.1, 2.7.2.15 | ele:Elen_1729 or achr:C2U31_11105 | -
rxn28107_c: PTAALT-RXN | Phosphate + Propionyl-CoA <-> CoA + Propionyl phosphate | cytosol | 2.3.1.-, 2.3.1.222, 2.3.1.8 | ele:Elen_1728 | -
rxn35418_c: ATP:propanoate adenyltransferase | ATP + Propionate -> Propionyladenylate + PPi | cytosol | 6.2.1.1, 6.2.1.17 | eyy:EGYY_13450 or eyy:EGYY_13520 or rch:RUM_09930 or ele:Elen_0706 | -
rxn35424_c: Propionyladenylate:Coa Propionyltransferase | CoA + Propionyladenylate <-> AMP + H+ + Propionyl-CoA | cytosol | 6.2.1.1, 6.2.1.17 | eyy:EGYY_13450 or eyy:EGYY_13520 or rch:RUM_09930 or ele:Elen_0706 | -
rxn14178_c: 2-oxobutanoate:ferredoxin 2-oxidoreductase (CoA-propanoylating) | 2-Oxobutyrate + CoA + 2 Oxidizedferredoxin <-> CO2 + H+ + Propionyl-CoA + 2 Reducedferredoxin | cytosol | 1.2.7.1, 1.2.7.2 | barb:AOA66_1457 or ele:Elen_0416 or eyy:EGYY_23120 or gpa:GPA_10320 or gpa:GPA_10330 or ddt:AAY81_05200 | -
rxn00741_c: 2-Hydroxybutyrate:NAD+ oxidoreductase | 2-Hydroxybutyrate + NAD <-> NADH + H+ + 2-Oxobutyrate | cytosol | 1.1.1.27 | eyy:EGYY_05450 | -

Genes: barb:AOA66_1457, ele:Elen_0416, eyy:EGYY_23120, gpa:GPA_10320, gpa:GPA_10330, ddt:AAY81_05200, ele:Elen_1729, achr:C2U31_11105, eyy:EGYY_13450, eyy:EGYY_13520, rch:RUM_09930, ele:Elen_0706, eyy:EGYY_05450, ele:Elen_1728